Fatty acid biosynthesis in Arachis duranensis

Class: Lipid metabolism. Proteins placed by automatic annotation (unreviewed entries).

Member: beta-ketoacyl-[acyl-carrier-protein] synthase III (EC 2.3.1.180). Genes: LOC107463788 (A0A6P4B8N8)
  malonyl-[ACP] + acetyl-CoA + H(+) = 3-oxobutanoyl-[ACP] + CO2 + CoA [RHEA:12080]
Member: 3-oxoacyl-[acyl-carrier-protein] reductase (EC 1.1.1.100). Genes: LOC107468923 (A0A6P4C559), LOC107481977 (A0A6P4CV76)
  a (3R)-hydroxyacyl-[ACP] + NADP(+) = a 3-oxoacyl-[ACP] + NADPH + H(+) [RHEA:17397]
Member: very-long-chain 3-oxoacyl-CoA synthase (EC 2.3.1.199). Genes: LOC107491909 (N1NJH5), LOC107466484 (A0A6P4BPC0), LOC107459963 (A0A6P4BQ65), LOC107469608 (A0A6P4BR93), LOC107459080 (A0A6P4BXH8), LOC107471054 (A0A6P4BYQ8), LOC107472052 (A0A6P4C001), LOC107472905 (A0A6P4C0V0), LOC107461593 (A0A6P4C1K4), LOC107468264 (A0A6P4C4E9), LOC107466127 (A0A6P4C615), LOC107467395 (A0A6P4C7A6), LOC107467719 (A0A6P4C7P6), LOC107470655 (A0A6P4C9S0), LOC107476894 (A0A6P4CIZ6), LOC107476662 (A0A6P4CJH4), LOC107483590 (A0A6P4D147), LOC107483635 (A0A6P4D1Y0), LOC107472275 (A0A6P5N2K3)
  a very-long-chain acyl-CoA + malonyl-CoA + H(+) = a very-long-chain 3-oxoacyl-CoA + CO2 + CoA [RHEA:32727]
Member: very-long-chain (3R)-3-hydroxyacyl-CoA dehydratase (EC 4.2.1.134). Genes: LOC107476878 (A0A6P4CIY4), LOC107487258 (A0A6P4D967)
  a very-long-chain (3R)-3-hydroxyacyl-CoA = a very-long-chain (2E)-enoyl-CoA + H2O [RHEA:45812]
Other members. Genes: LOC107471174 (A0A6P4BUD1), LOC107476878 (A0A6P4CIX0), LOC107485956 (A0A6P4D697), LOC107486659 (A0A6P4D7T6)
